Heme synthesis in Escherichia coli Mt1B1
Subsystem of AGORA2 Escherichia coli Mt1B1, a genome-scale metabolic model of Escherichia coli Mt1B1, version 2.01. It holds 9 reactions and 8 genes.

1. Ferrochelatase, Cytosol (FCLTc)
   Fe2+ + Protoporphyrin -> 2 H+ + Protoheme  (cytosol)
   Genes: Escherichia_coli_Mt1B1__.RAST.CDS.4313
   MetaNetX MNXR70157

2. Heme O synthase (HEMEOS), EC 2.5.1.-
   Farnesyl diphosphate + H2O + Protoheme -> Heme O + Diphosphate  (cytosol)
   Genes: Escherichia_coli_Mt1B1__.RAST.CDS.4362
   MetaNetX MNXR83103

3. glutamate-1-semialdehyde aminotransferase (G1SAT), EC 5.4.3.8
   L-Glutamate 1-semialdehyde <-> 5-Amino-4-oxopentanoate  (cytosol)
   Genes: Escherichia_coli_Mt1B1__.RAST.CDS.4690
   MetaNetX MNXR2422

4. Porphobilinogen Synthase (PPBNGS), EC 4.2.1.24
   2 5-Amino-4-oxopentanoate -> 2 H2O + H+ + Porphobilinogen  (cytosol)
   Genes: Escherichia_coli_Mt1B1__.RAST.CDS.4420
   Rhea 24067; KEGG R00036; MetaNetX MNXR103095

5. Hydroxymethylbilane Synthase (HMBS), EC 2.5.1.61, 4.3.1.8
   H2O + 4 Porphobilinogen -> Hydroxymethylbilane + 4 Ammonium  (cytosol)
   Genes: Escherichia_coli_Mt1B1__.RAST.CDS.647
   Rhea 13188; KEGG R00084; MetaNetX MNXR100658

6. Uroporphyrinogen-Iii Synthase (UPP3S), EC 4.2.1.75
   Hydroxymethylbilane -> H2O + Uroporphyrinogen III  (cytosol)
   Genes: Escherichia_coli_Mt1B1__.RAST.CDS.648
   KEGG R03165; MetaNetX MNXR105139

7. Uroporphyrinogen Decarboxylase (Uroporphyrinogen Iii) (UPPDC1), EC 4.1.1.37
   4 H+ + Uroporphyrinogen III -> 4 CO2 + Coproporphyrinogen III  (cytosol)
   Genes: Escherichia_coli_Mt1B1__.RAST.CDS.433
   KEGG R03197; MetaNetX MNXR105140

8. Coproporphyrinogen Oxidase (O2 Required) (CPPPGO), EC 1.3.3.3
   Coproporphyrinogen III + 2 H+ + O2 -> 2 CO2 + 2 H2O + Protoporphyrinogen IX  (cytosol)
   Genes: Escherichia_coli_Mt1B1__.RAST.CDS.2242
   Rhea 18260; KEGG R03220; MetaNetX MNXR96880

9. uroporphyrinogen decarboxylase (uroporphyrinogen I) (UPPDC2b), EC 4.1.1.37
   UroporphyrinogenI + 4 H+ -> 4 CO2 + Coproporphyrinogen I  (cytosol)
   Genes: Escherichia_coli_Mt1B1__.RAST.CDS.433
   MetaNetX MNXR5289

Genes: Escherichia_coli_Mt1B1__.RAST.CDS.2242, Escherichia_coli_Mt1B1__.RAST.CDS.4313, Escherichia_coli_Mt1B1__.RAST.CDS.4690, Escherichia_coli_Mt1B1__.RAST.CDS.4362, Escherichia_coli_Mt1B1__.RAST.CDS.647, Escherichia_coli_Mt1B1__.RAST.CDS.4420, Escherichia_coli_Mt1B1__.RAST.CDS.648, Escherichia_coli_Mt1B1__.RAST.CDS.433